UMP biosynthesis via de novo pathway in Brevundimonas viscosa

Class: Pyrimidine metabolism. Proteins placed by automatic annotation (unreviewed entries).

Sub-pathway: (S)-dihydroorotate from bicarbonate
Step 1 of 3: carbamoyl-phosphate synthase (glutamine-hydrolyzing) (EC 6.3.5.5); glutaminase (EC 3.5.1.2). Genes: carA (SAMN05192570_2514, A0A1I6SKP5)
  hydrogencarbonate + L-glutamine + 2 ATP + H2O = carbamoyl phosphate + L-glutamate + 2 ADP + phosphate + 2 H(+) [RHEA:18633]
  L-glutamine + H2O = L-glutamate + NH4(+) [RHEA:15889]
Step 1 of 3: carbamoyl-phosphate synthase (glutamine-hydrolyzing) (EC 6.3.5.5); carbamoyl-phosphate synthase (ammonia) (EC 6.3.4.16). Genes: carB (SAMN05192570_2521, A0A1I6SKF0)
  hydrogencarbonate + L-glutamine + 2 ATP + H2O = carbamoyl phosphate + L-glutamate + 2 ADP + phosphate + 2 H(+) [RHEA:18633]
  hydrogencarbonate + NH4(+) + 2 ATP = carbamoyl phosphate + 2 ADP + phosphate + 2 H(+) [RHEA:18029]
Step 2 of 3: aspartate carbamoyltransferase (EC 2.1.3.2). Genes: pyrB (SAMN05192570_1339, A0A1I6PW66)
  carbamoyl phosphate + L-aspartate = N-carbamoyl-L-aspartate + phosphate + H(+) [RHEA:20013]

Sub-pathway: orotate from (S)-dihydroorotate (quinone route)
Step 1 of 1: dihydroorotate dehydrogenase (quinone) (EC 1.3.5.2). Genes: pyrD (SAMN05192570_1943, A0A1I6QLF7)
  (S)-dihydroorotate + a quinone = orotate + a quinol [RHEA:30187]

Sub-pathway: UMP from orotate
Step 1 of 2: orotate phosphoribosyltransferase (EC 2.4.2.10). Genes: pyrE (SAMN05192570_1456, A0A1I6Q0L3)
  orotidine 5'-phosphate + diphosphate = orotate + 5-phospho-alpha-D-ribose 1-diphosphate [RHEA:10380]
Step 2 of 2: orotidine-5'-phosphate decarboxylase (EC 4.1.1.23). Genes: pyrF (SAMN05192570_0646, A0A1I6NY43)
  orotidine 5'-phosphate + H(+) = UMP + CO2 [RHEA:11596]
